A KEGG organism pathway
Organism: Variovorax paradoxus B4 (Prokaryotes > Bacteria > Betaproteobacteria > Variovorax)
Genes are placed on KEGG's reference pathway by orthology. The organism may not use every step.

Reaction sequence 1 (genes listed for only part of it)
1. UDP-N-acetyl-alpha-D-glucosamine => UDP-3-O-(3-hydroxytetradecanoyl)-N-acetylglucosamine. (3R)-3-Hydroxytetradecanoyl-[acyl-carrier protein] + UDP-N-acetyl-alpha-D-glucosamine <=> Acyl-carrier protein + UDP-3-O-(3-hydroxytetradecanoyl)-N-acetylglucosamine (R04567, EC 2.3.1.129). Catalysed by UDP-N-acetylglucosamine acyltransferase: lpxA (VAPA_1c29410).
2. UDP-3-O-(3-hydroxytetradecanoyl)-N-acetylglucosamine => UDP-3-O-(3-hydroxytetradecanoyl)-D-glucosamine. UDP-3-O-(3-hydroxytetradecanoyl)-N-acetylglucosamine + H2O <=> UDP-3-O-(3-hydroxytetradecanoyl)-D-glucosamine + Acetate (R04587, EC 3.5.1.108). Catalysed by UDP-3-O-[3-hydroxymyristoyl] N-acetylglucosamine deacetylase: lpxC (VAPA_1c09780).
3. UDP-3-O-(3-hydroxytetradecanoyl)-D-glucosamine => UDP-2,3-bis(3-hydroxytetradecanoyl)glucosamine. UDP-3-O-(3-hydroxytetradecanoyl)-D-glucosamine + (3R)-3-Hydroxytetradecanoyl-[acyl-carrier protein] <=> UDP-2,3-bis(3-hydroxytetradecanoyl)glucosamine + Acyl-carrier protein (R04550, EC 2.3.1.191). Catalysed by UDP-3-O-[3-hydroxymyristoyl] glucosamine N-acyltransferase: lpxD (VAPA_1c29430).
4. UDP-2,3-bis(3-hydroxytetradecanoyl)glucosamine => Lipid X. UDP-2,3-bis(3-hydroxytetradecanoyl)glucosamine + H2O <=> UMP + Lipid X (R04549, EC 3.6.1.54). Catalysed by UDP-2,3-diacylglucosamine hydrolase: lpxH (VAPA_1c31620).
5. UDP-2,3-bis(3-hydroxytetradecanoyl)glucosamine + Lipid X => Lipid A disaccharide. UDP-2,3-bis(3-hydroxytetradecanoyl)glucosamine + Lipid X <=> UDP + Lipid A disaccharide (R04606, EC 2.4.1.182). Catalysed by lipid-A-disaccharide synthase: lpxB (VAPA_1c29400).
6. Lipid A disaccharide => 2,3,2'3'-Tetrakis(3-hydroxytetradecanoyl)-D-glucosaminyl-1,6-beta-D-glucosamine 1,4'-bisphosphate. ATP + Lipid A disaccharide <=> ADP + 2,3,2'3'-Tetrakis(3-hydroxytetradecanoyl)-D-glucosaminyl-1,6-beta-D-glucosamine 1,4'-bisphosphate (R04657, EC 2.7.1.130). Catalysed by tetraacyldisaccharide 4'-kinase: lpxK (VAPA_1c29110).
7. 2,3,2'3'-Tetrakis(3-hydroxytetradecanoyl)-D-glucosaminyl-1,6-beta-D-glucosamine 1,4'-bisphosphate => 3-Deoxy-D-manno-octulosonyl-lipid IV(A). 2,3,2'3'-Tetrakis(3-hydroxytetradecanoyl)-D-glucosaminyl-1,6-beta-D-glucosamine 1,4'-bisphosphate + CMP-3-deoxy-D-manno-octulosonate <=> 3-Deoxy-D-manno-octulosonyl-lipid IV(A) + CMP (R04658, EC 2.4.99.12). Catalysed by 3-deoxy-D-manno-octulosonic-acid transferase: VAPA_1c38490.
8. 3-Deoxy-D-manno-octulosonyl-lipid IV(A) => KDO2-lipid IVA. 3-Deoxy-D-manno-octulosonyl-lipid IV(A) + CMP-3-deoxy-D-manno-octulosonate <=> KDO2-lipid IVA + CMP (R05074, EC 2.4.99.13). Catalysed by 3-deoxy-D-manno-octulosonic-acid transferase: VAPA_1c38490.
9. KDO2-lipid IVA => Lauroyl-KDO2-lipid IV(A). Dodecanoyl-[acyl-carrier protein] + KDO2-lipid IVA <=> Lauroyl-KDO2-lipid IV(A) + Acyl-carrier protein (R05146, EC 2.3.1.241). Catalysed by Kdo2-lipid IVA lauroyltransferase/acyltransferase: VAPA_1c11870, VAPA_1c11880.
10. Lauroyl-KDO2-lipid IV(A) => KDO2-lipid A. Reaction R05075. No gene is listed for this step.

Further reactions
- 1-Dephospho-KDO2-lipid A => 1-PEtN-KDO2-lipid A. Phosphatidylethanolamine + 1-Dephospho-KDO2-lipid A <=> Diacylglycerol + 1-PEtN-KDO2-lipid A (R12202, EC 2.7.8.43). Catalysed by lipid A ethanolaminephosphotransferase: VAPA_1c33910.
- Lipid IVB => Deacyl-lipid IVB. Lipid IVB + H2O <=> Deacyl-lipid IVB + (R)-3-Hydroxymyristic acid (R12198, EC 3.1.1.-). Catalysed by lipid A 3-O-deacylase: VAPA_1c00100, VAPA_2c08950.
- 2,3,2'3'-Tetrakis(3-hydroxytetradecanoyl)-D-glucosaminyl-1,6-beta-D-glucosamine 1,4'-bisphosphate => Deacyl-lipid IVA. 2,3,2'3'-Tetrakis(3-hydroxytetradecanoyl)-D-glucosaminyl-1,6-beta-D-glucosamine 1,4'-bisphosphate + H2O <=> Deacyl-lipid IVA + (R)-3-Hydroxymyristic acid (R12199, EC 3.1.1.-). Catalysed by lipid A 3-O-deacylase: VAPA_1c00100, VAPA_2c08950.
- KDO2-lipid A => KDO2-lipid A 1-(2-aminoethyl diphosphate). Phosphatidylethanolamine + KDO2-lipid A <=> Diacylglycerol + KDO2-lipid A 1-(2-aminoethyl diphosphate) (R11555, EC 2.7.8.43). Catalysed by lipid A ethanolaminephosphotransferase: VAPA_1c33910.
- KDO2-lipid A 1-(2-aminoethyl diphosphate) => KDO2-lipid A 1,4'-bis(2-aminoethyl diphosphate). Phosphatidylethanolamine + KDO2-lipid A 1-(2-aminoethyl diphosphate) <=> Diacylglycerol + KDO2-lipid A 1,4'-bis(2-aminoethyl diphosphate) (R11557, EC 2.7.8.43). Catalysed by lipid A ethanolaminephosphotransferase: VAPA_1c33910.
- KDO2-lipid A => (S)-2-Hydroxymyristate-modified lipid A. KDO2-lipid A + 2-Oxoglutarate + Oxygen <=> (S)-2-Hydroxymyristate-modified lipid A + Succinate + CO2 (R12210, EC 1.14.11.-). Catalysed by beta-hydroxylase: VAPA_1c41100.
- Octadecanoyl-[acyl-carrier protein] + H. pylori KDO2-lipid IVA <=> Stearoyl-KDO2-lipid IVA + Acyl-carrier protein (R12193, EC 2.3.1.-). Catalysed by Kdo2-lipid IVA lauroyltransferase/acyltransferase: VAPA_1c11870, VAPA_1c11880.
- 3-Deoxy-D-manno-octulosonyl-lipid IV(A) + CMP-3-deoxy-D-manno-octulosonate <=> Di[3-deoxy-D-manno-octulosonyl]-lipid IV(A) + CMP (R06285, EC 2.4.99.13). Catalysed by 3-deoxy-D-manno-octulosonic-acid transferase: VAPA_1c38490.

This pathway is Lipopolysaccharide biosynthesis - Variovorax paradoxus B4.
KEGG pathway vpd00540
Class: Metabolism > Glycan biosynthesis and metabolism
